Organism: Allorhizobium borbori. Proteins placed by automatic annotation (unreviewed entries).

Sub-pathway: UMP from uracil
Step 1 of 1: uracil phosphoribosyltransferase (EC 2.4.2.9). Genes: upp (GGQ66_000230, A0A7W6JY56)
  UMP + diphosphate = 5-phospho-alpha-D-ribose 1-diphosphate + uracil [RHEA:13017]

Pathway: UMP biosynthesis via salvage pathway (pyrimidine metabolism) in Allorhizobium borbori.
